Pathway: Nicotinate and nicotinamide metabolism - Xiphophorus couchianus (Monterrey platyfish)
KEGG pathway xco00760
Organism: Xiphophorus couchianus (Monterrey platyfish) (Eukaryotes > Animals > Fishes > other Teleostei)
The steps and any description are KEGG's general ones. This genome's genes are matched to them by orthology.
Class: Metabolism > Metabolism of cofactors and vitamins

## NAD biosynthesis, aspartate => quinolinate => NAD (module M00115, partly present)
1) L-Aspartate => Iminoaspartate. L-Aspartate + NAD+ <=> Iminoaspartate + NADH + H+ (R07410, EC 1.4.1.21). Catalysed by aspartate dehydrogenase: aspdh (114160007). Alternatively: L-Aspartate + NADP+ <=> Iminoaspartate + NADPH + H+ (R07407, EC 1.4.1.21). Catalysed by aspartate dehydrogenase: aspdh.
2) Iminoaspartate => Quinolinate. Reaction R04292. No gene is listed for this step.
3) Quinolinate => Nicotinate D-ribonucleotide. Nicotinate D-ribonucleotide + Diphosphate + CO2 <=> Quinolinate + 5-Phospho-alpha-D-ribose 1-diphosphate (R03348, EC 2.4.2.19). Catalysed by nicotinate-nucleotide pyrophosphorylase (carboxylating): qprt (114144015).
4) Nicotinate D-ribonucleotide <=> Deamino-NAD+. ATP + Nicotinate D-ribonucleotide <=> Diphosphate + Deamino-NAD+ (R03005, EC 2.7.7.1, 2.7.7.18). Catalysed by nicotinamide mononucleotide adenylyltransferase: nmnat2 (114145978), nmnat3 (114147204), nmnat1 (114149474).
5) Deamino-NAD+ => NAD+. ATP + Deamino-NAD+ + L-Glutamine + H2O <=> AMP + Diphosphate + NAD+ + L-Glutamate (R00257, EC 6.3.5.1). Catalysed by NAD+ synthase (glutamine-hydrolysing): nadsyn1 (114143103).

## Further reactions
Nicotinate D-ribonucleotide <=> Nicotinate. Nicotinate D-ribonucleotide + Diphosphate + ADP + Orthophosphate <=> Nicotinate + 5-Phospho-alpha-D-ribose 1-diphosphate + ATP + H2O + H+ (R01724, EC 6.3.4.21). Catalysed by nicotinate phosphoribosyltransferase: naprt (114151086).
Nicotinate D-ribonucleotide => Nicotinate D-ribonucleoside. Nicotinate D-ribonucleotide + H2O <=> Nicotinate D-ribonucleoside + Orthophosphate (R03346, EC 3.1.3.5). Catalysed by 5'-nucleotidase: 114134727, nt5c2a (114137422), nt5c2b (114145619), nt5c2l1 (114150039), 114151612, nt5m (114152160), nt5c1aa (114156599), 114158808; 5'-nucleotidase: nt5e (114158963).
Nicotinate D-ribonucleoside <=> Nicotinate. Nicotinate D-ribonucleoside + Orthophosphate <=> Nicotinate + alpha-D-Ribose 1-phosphate + H+ (R02295, EC 2.4.2.1). Catalysed by purine-nucleoside phosphorylase: pnp6 (114134661), pnp4a (114134948), pnp4b (114140150), pnp5b (114146406), pnp5a (114157276).
Nicotinate D-ribonucleoside => Nicotinate D-ribonucleotide. Nicotinate D-ribonucleotide + ADP <=> Nicotinate D-ribonucleoside + ATP (R03347, EC 2.7.1.173). Catalysed by nicotinamide/nicotinate riboside kinase: mibp2 (114143443), 114146806, mibp (114151462), nmrk1 (114153956).
Deamino-NAD+ => Nicotinate D-ribonucleotide. Deamino-NAD+ + H2O <=> AMP + Nicotinate D-ribonucleotide (R03004, EC 3.6.1.22, 3.6.1.9). Catalysed by ectonucleotide pyrophosphatase/phosphodiesterase family member 1/3: 114155522, enpp1 (114158838); NAD+ diphosphatase: nudt13 (114150604), nudt12 (114154794).
NAD+ => Nicotinamide. NAD+ + H2O <=> Nicotinamide + ADP-ribose (R00102, EC 3.2.2.6). Catalysed by ADP-ribosyl cyclase 1: 114136499, 114136564, 114137010; NAD(+) hydrolase SARM1: sarm1 (114133386).
1-Methylnicotinamide => N1-Methyl-4-pyridone-5-carboxamide. 1-Methylnicotinamide + Oxygen + H2O <=> N1-Methyl-4-pyridone-5-carboxamide + Hydrogen peroxide + H+ (R04085, EC 1.2.3.1). Catalysed by aldehyde oxidase: aox6 (114140277).
1-Methylnicotinamide => N1-Methyl-2-pyridone-5-carboxamide. 1-Methylnicotinamide + Oxygen + H2O <=> N1-Methyl-2-pyridone-5-carboxamide + Hydrogen peroxide + H+ (R08408, EC 1.2.3.1). Catalysed by aldehyde oxidase: aox6.
NAD+ => Nicotinamide D-ribonucleotide. NAD+ + H2O <=> AMP + Nicotinamide D-ribonucleotide (R00103, EC 3.6.1.22, 3.6.1.9). Catalysed by ectonucleotide pyrophosphatase/phosphodiesterase family member 1/3: 114155522, enpp1; NAD+ diphosphatase: nudt13, nudt12.
Nicotinamide D-ribonucleotide <=> NAD+. ATP + Nicotinamide D-ribonucleotide <=> Diphosphate + NAD+ (R00137, EC 2.7.7.1, 2.7.7.18). Catalysed by nicotinamide mononucleotide adenylyltransferase: nmnat2, nmnat3, nmnat1.
NAD+ => NADP+. ATP + NAD+ <=> ADP + NADP+ (R00104, EC 2.7.1.23). Catalysed by NAD+ kinase: nadkb (114146213), nadka (114147753), nadk2 (114150153).
NADP+ => Nicotinamide. NADP+ + Nicotinate <=> Nicotinamide + Nicotinic acid adenine dinucleotide phosphate (R00119, EC 2.4.99.20). Catalysed by ADP-ribosyl cyclase 1: 114136499, 114136564, 114137010.
NAD+ => Nicotinamide. NAD+ + Histone N6-acetyl-L-lysine + H2O <=> Nicotinamide + Histone-L-lysine + O-Acetyl-ADP-ribose + H+ (R10633, EC 2.3.1.286). Catalysed by NAD-dependent protein deacetylase sirtuin 1: sirt1 (114138276); NAD-dependent protein deacetylase sirtuin 2: sirt2 (114161611); NAD-dependent protein deacetylase sirtuin 3: sirt3 (114143546), 114156786; NAD-dependent protein deacetylase/lipoamidase sirtuin 4: sirt4 (114135312); NAD-dependent protein deacetylase sirtuin 5: 114146803, sirt5 (114150751); NAD-dependent protein deacetylase sirtuin 6: sirt6 (114147170); NAD-dependent protein deacetylase sirtuin 7: sirt7 (114144477).
NAD+ => Nicotinamide. NAD+ + Protein N6-acetyl-L-lysine + H2O <=> Nicotinamide + Protein lysine + O-Acetyl-ADP-ribose + H+ (R10634, EC 2.3.1.286). Catalysed by NAD-dependent protein deacetylase sirtuin 1: sirt1; NAD-dependent protein deacetylase sirtuin 2: sirt2; NAD-dependent protein deacetylase sirtuin 3: sirt3, 114156786; NAD-dependent protein deacetylase/lipoamidase sirtuin 4: sirt4; NAD-dependent protein deacetylase sirtuin 5: 114146803, sirt5; NAD-dependent protein deacetylase sirtuin 6: sirt6; NAD-dependent protein deacetylase sirtuin 7: sirt7.
NAD+ <=> NADP+. NADPH + NAD+ + H+ <=> NADP+ + NADH + H+ (R13176, EC 7.1.1.1). Catalysed by proton-translocating NAD(P)+ transhydrogenase: nnt2 (114142848), nnt (114149401).
Nicotinamide D-ribonucleotide <=> Nicotinamide. Nicotinamide D-ribonucleotide + Diphosphate <=> Nicotinamide + 5-Phospho-alpha-D-ribose 1-diphosphate (R01271, EC 2.4.2.12). Catalysed by nicotinamide phosphoribosyltransferase: nampt2 (114135936), nampt1 (114161249).
Nicotinamide D-ribonucleotide => Nicotinamide-beta-riboside. Nicotinamide D-ribonucleotide + H2O <=> Nicotinamide-beta-riboside + Orthophosphate (R02323, EC 3.1.3.5). Catalysed by 5'-nucleotidase: 114134727, nt5c2a, nt5c2b, nt5c2l1, 114151612, nt5m, nt5c1aa, 114158808; 5'-nucleotidase: nt5e.
Nicotinamide-beta-riboside <=> Nicotinamide. Nicotinamide-beta-riboside + Orthophosphate <=> Nicotinamide + alpha-D-Ribose 1-phosphate (R02294, EC 2.4.2.1). Catalysed by purine-nucleoside phosphorylase: pnp6, pnp4a, pnp4b, pnp5b, pnp5a.
Nicotinamide-beta-riboside => Nicotinamide D-ribonucleotide. ATP + Nicotinamide-beta-riboside <=> ADP + Nicotinamide D-ribonucleotide (R02324, EC 2.7.1.22). Catalysed by nicotinamide/nicotinate riboside kinase: mibp2, 114146806, mibp, nmrk1.

## Modules complete in this genome
NAD biosynthesis, tryptophan => quinolinate => NAD (M00912)
